L-phenylalanine degradation in Mesorhizobium tianshanense

Class: Amino-acid degradation. Proteins placed by automatic annotation (unreviewed entries).

Sub-pathway: acetoacetate and fumarate from L-phenylalanine
Step 1 of 6: phenylalanine 4-monooxygenase (EC 1.14.16.1). Genes: IQ26_01568 (A0A562P687)
  (6R)-L-erythro-5,6,7,8-tetrahydrobiopterin + L-phenylalanine + O2 = (4aS,6R)-4a-hydroxy-L-erythro-5,6,7,8-tetrahydrobiopterin + L-tyrosine [RHEA:20273]
Step 4 of 6: homogentisate 1,2-dioxygenase (EC 1.13.11.5). Genes: hmgA (IQ26_04212, A0A562NLJ5)
  homogentisate + O2 = 4-maleylacetoacetate + H(+) [RHEA:15449]
